# Mismatch repair - Candidatus Nitrosopumilus sediminis
KEGG pathway nir03430
Organism: Candidatus Nitrosopumilus sediminis (Prokaryotes > Archaea > Nitrososphaerota > Nitrosopumilus)
Derived from the reference map by orthology, which does not show that the pathway is active here.
Class: Genetic Information Processing > Replication and repair

[Genes]
  NSED_08300: phosphoesterase DHHA1 [K07462; EC 3.1.-.-]
  NSED_08250: DNA adenine methylase [K06223; EC 2.1.1.72]
  NSED_09345: proliferating cell nuclear antigen PcnA [K04802]
  NSED_06105: ATP-dependent DNA ligase I [K10747; EC 6.5.1.1, 6.5.1.6, 6.5.1.7]
